Protein modification > protein folding > protein folding catalyst (Cyclophilin)
Punica granatum, MapMan bin assignment (PLAZA 5.0)

Identifier: 18.13.1
Parent bin: Protein modification > protein folding

Genes assigned to this bin (20):
- PGR119G0139
- PGR142G2541
- PGR119G2335
- PGR092G0001
- PGR119G0608
- PGR042G2801
- PGR042G2090
- PGR004G0927
- PGR083G2744
- PGR031G1730
- PGR142G2638
- PGR102G3088
- PGR042G3295
- PGR031G3546
- PGR142G3372
- PGR142G1211
- PGR044G0193
- PGR044G0235
- PGR042G3096
- PGR083G0724
